Xanthomonas campestris pv. campestris str. 8004

Carbohydrate-active enzymes of this genome, by CAZy family (locus or protein name [GenBank protein]).
Taxonomy ID: 314565
Lineage: cellular organisms; Bacteria; Pseudomonadati; Pseudomonadota; Gammaproteobacteria; Lysobacterales; Lysobacteraceae; Xanthomonas; Xanthomonas campestris; Xanthomonas campestris pv. campestris
Glycoside Hydrolases (GH) in 99 proteins; GlycosylTransferases (GT) in 50 proteins; Polysaccharide Lyases (PL) in 5 proteins; Carbohydrate Esterases (CE) in 9 proteins; Carbohydrate-Binding Modules (CBM) in 14 proteins

GH1
  XC_3770 [AAY50810.1]
GH2
  XC_1003 [AAY48077.1]
  XC_1218 [AAY48287.1]
  β-galactosidase (XC2985; XC_2985) [AAY50033.1]
  XC_4208 [AAY51246.1]
GH3
  XC_1217 [AAY48286.1]
  XC_2461 [AAY49511.1]
  XC_2834 [AAY49883.1]
  XC_2958 [AAY50006.1]
  XC_2991 (probable fragment) [AAY50039.1]
  XC_3159 [AAY50203.1]
  XC_3886 [AAY50926.1]
  XC_4197 [AAY51235.1]
GH5
  XC_0026 [AAY47120.1]
  XC_0027 [AAY47121.1]
  XC_0028 [AAY47122.1]
  endo-β-1,4-mannanase (ManA;XC_2458) [AAY49508.1]
GH5+CBM2
  XC_0639 [AAY47719.1]
GH5+CBM63
  XC_0625 [AAY47705.1]
GH6
  XC_0626 [AAY47706.1]
  XC_1005 [AAY48079.1]
GH9
  XC_1727 [AAY48792.1]
GH10
  XC_4207 [AAY51245.1]
  XC_4210 [AAY51248.1]
GH12
  XC_0783 [AAY47861.1]
  XC_0784 [AAY47862.1]
GH13
  XC_0141 [AAY47229.1]
  XC_0142 [AAY47230.1]
  XC_0425 [AAY47509.1]
  XC_0805 [AAY47880.1]
  XC_1642 [AAY48708.1]
  XC_1648 [AAY48714.1]
  XC_3487 [AAY50530.1]
GH15
  XC_1077 [AAY48147.1]
  XC_3171 [AAY50215.1]
  XC_4083 [AAY51122.1]
GH16
  XC_3054 [AAY50102.1]
GH18
  XC_1220 [AAY48289.1]
GH20
  XC_1219 [AAY48288.1]
GH23
  XC_0758 [AAY47836.1]
  XC_1791 [AAY48854.1]
GH23+CBM50
  XC_1561 [AAY48627.1]
  XC_3259 [AAY50303.1]
GH28
  XC_0705 [AAY47783.1]
  XC_1849 [AAY48912.1]
GH29
  XC_1221 [AAY48290.1]
  XC_2990 [AAY50038.1]
GH30
  XC_3172 [AAY50216.1]
  XC_3373 [AAY50417.1]
GH31
  XC_2480 [AAY49530.1]
GH33
  XC_1200 [AAY48269.1]
GH35
  β-galactosidase (XC1214; XC_1214) [AAY48283.1]
  XC_1708 [AAY48774.1]
  XC_2481 [AAY49531.1]
GH37
  XC_0631 [AAY47711.1]
GH39
  XC_4065 [AAY51104.1]
GH43
  XC_1714 [AAY48780.1]
  XC_4214 [AAY51252.1]
GH43+CBM91
  XC_0158 [AAY47245.1]
  XC_3064 [AAY50112.1]
  XC_4154 [AAY51193.1]
  XC_4196 [AAY51234.1]
GH51
  XC_3051 [AAY50099.1]
GH53
  XC_0587 [AAY47668.1]
  XC_2984 [AAY50032.1]
GH67
  XC_4193 [AAY51231.1]
GH73
  XC_2242 [AAY49297.1]
GH74
  XC_2483 [AAY49533.1]
GH77
  XC_0424 [AAY47508.1]
GH84
  XC_2155 [AAY49211.1]
GH92
  XC_0822 [AAY47897.1]
  XC_1215 [AAY48284.1]
  XC_3168 [AAY50212.1]
  XC_4310 [AAY51345.1]
GH94
  XC_4168 [AAY51206.1]
GH95
  XC_2479 [AAY49529.1]
GH97
  XC_1002 [AAY48076.1]
  XC_1645 [AAY48711.1]
GH103
  XC_0706 [AAY47784.1]
  XC_4244 (fragment) [AAY51282.1]
GH113
  XC_3553 [AAY50596.1]
GH121
  XC_1713 [AAY48779.1]
GH125
  XC_1216 [AAY48285.1]
GH144
  XC_1911 [AAY48974.1]
GH146
  XC_1718 [AAY48784.1]
GH158
  XC_3495 [AAY50538.1]
GH186
  XC_4237 [AAY51275.1]
GHnc
  XC_3001 [AAY50049.1]
  XC_2042 [AAY49103.1]
  XC_1636 [AAY48702.1]
  XC_3223 [AAY50267.1]
  XC_0707 [AAY47785.1]
GT1
  XC_1677 [AAY48743.1]
  XC_3951 [AAY50990.1]
GT2
  XC_0645 [AAY47725.1]
  XC_1245 [AAY48314.1]
  XC_1675 [AAY48741.1]
  XC_2558 [AAY49608.1]
  XC_3235 + XC_3234 [AAY50278.1]
  XC_3555 (XagB) [AAY50598.1]
  XC_3557 [AAY50600.1]
  XC_3618 [AAY50660.1]
  XC_3741 [AAY50781.1]
  XC_3814 [AAY50854.1]
  XC_3938 [AAY50977.1]
  XC_4089 [AAY51128.1]
GT2+GT2
  XC_2258 [AAY49313.1]
GT2+GTnc
  XC_1175 [AAY48245.1]
GT4
  XC_0824 [AAY47899.1]
  XC_1664 (GumH) [AAY48730.1]
  XC_2551 [AAY49601.1]
  XC_2552 [AAY49602.1]
  XC_3276 [AAY50320.1]
  XC_3630 [AAY50671.1]
  XC_3634 [AAY50675.1]
  XC_3768 [AAY50808.1]
GT5
  XC_0421 [AAY47505.1]
GT9
  XC_3252 [AAY50296.1]
GT19
  XC_2878 [AAY49926.1]
GT20
  XC_1076 [AAY48146.1]
  XC_1123 [AAY48193.1]
GT25
  XC_0209 [AAY47296.1]
GT26
  XC_1669 [AAY48735.1]
GT28
  XC_3510 [AAY50553.1]
GT30
  XC_0827 [AAY47902.1]
GT41
  XC_3364 [AAY50408.1]
GT51
  XC_0942 [AAY48016.1]
  XC_1176 [AAY48246.1]
  XC_1244 [AAY48313.1]
  XC_3202 [AAY50246.1]
GT70
  XC_1667 [AAY48733.1]
GT84+GH189+GH94
  XC_2128 [AAY49184.1]
GT94
  XC_1665 (GumI) [AAY48731.1]
GT119
  XC_3511 [AAY50554.1]
  XC_0695 [AAY47774.1]
GT121
  XC_3815 [AAY50855.1]
  XC_0825 [AAY47900.1]
GT138
  XC_2004 [AAY49067.1]
GTnc
  XC_0771 [AAY47849.1]
  XC_2588 [AAY49638.1]
  XC_3562 [AAY50605.1]
PL1
  XC_1298 [AAY48367.1]
  XC_3590 [AAY50632.1]
  XC_3591 [AAY50633.1]
PL3
  XC_3023 (HrpW) [AAY50071.1]
PL10
  XC_0126 [AAY47217.1]
CE4
  XC_0292 [AAY47378.1]
CE8
  XC_0125 [AAY47216.1]
  XC_1850 [AAY48913.1]
CE9
  XC_0754 [AAY47832.1]
CE11
  XC_3504 [AAY50547.1]
CE12
  XC_0151 [AAY47238.1]
  XC_0163 [AAY47250.1]
CE20
  XC_2482 [AAY49532.1]
  XC_4194 [AAY51232.1]
CBM32
  XC_1915 [AAY48978.1]
CBM48+GH13
  XC_0143 [AAY47231.1]
  XC_0422 [AAY47506.1]
  XC_0423 [AAY47507.1]
  XC_0427 [AAY47511.1]
  XC_1047 [AAY48117.1]